# AGMAT
Organism: Homo sapiens
Evidence: text mining, prediction, high-throughput screens or automatic expansion of pathway diagrams; not curated as such by hand
Identifier: Q9BSE5
Protein name: Guanidino acid hydrolase, mitochondrial

Text-mined or predicted regulation:
- Transcription factors without a cited paper, each regulates transcription of AGMAT: CEBPA, CTCF, TFAP2C [PAZAR, DoRothEA confidence D]; HNF4A [ARACNe-GTEx, ENCODE-proximal, PAZAR, DoRothEA confidence D]; HNF4G [ENCODE-proximal]

Intercellular roles and location: intracellular